formaldehyde oxidation II (glutathione-dependent)

Organism: Dianthus caryophyllus
Source: CarnationCyc enzyme list, placed on PMN pathways by enzyme name (computationally predicted pathway/genome database)

Reaction steps:
1. formaldehyde + glutathione => S-(hydroxymethyl)glutathione (EC 4.4.1.22; RXN-2961; spontaneous)
2. S-(hydroxymethyl)glutathione + NAD(P)+ => S-formylglutathione + NAD(P)H + H+ (EC 1.1.1.284; RXN-2962)
   enzyme: S-(hydroxymethyl)glutathione dehydrogenase, encoded by DCA55610, DCA56520
3. S-formylglutathione + H2O => H+ + formate + glutathione (EC 3.1.2.12; S-FORMYLGLUTATHIONE-HYDROLASE-RXN)
   enzyme: S-formylglutathione hydrolase, encoded by DCA25390

Genes (3): DCA55610, DCA56520, DCA25390

Identifier: PWY-1801
Synonyms: formaldehyde oxidation II (GSH-dependent)
Pathway class: Formaldehyde Oxidation
Evidence in the reference record: experimental

Summary (from the reference record of this pathway):
This pathway is required for the detoxification of formaldehyde and occurs in both bacteria and eukaryotes. Two enzymes involved in this pathway have been characterized in Arabidopsis thaliana: S-formylglutathione hydrolase [PMID 11888210] and glutathione-dependent formaldehyde dehydrogenase [PMID 8944774, 17087482].
